Organism: Homo sapiens
Evidence: text mining, prediction, high-throughput screens or automatic expansion of pathway diagrams; not curated as such by hand

Text-mined or predicted regulation:
1. Transcription factors without a cited paper, each regulates transcription of [this gene product]: EBF1, MAX, USF1, USF2 [ENCODE-proximal]; ETS1 [PAZAR, DoRothEA confidence D]

Intercellular roles and location: transmembrane

Target: TMEM42
Identifier: Q69YG0
Protein name: Transmembrane protein 42